# Predicted complex HMOX2-RETREG1-SELENOK
Organism: Homo sapiens
Complex Portal accession: CPX-16498

Components:
1. HMOX2 (Heme oxygenase 2, UniProt P30519)
2. RETREG1 (Reticulophagy regulator 1, UniProt Q9H6L5)
3. SELENOK (Selenoprotein K, UniProt Q9Y6D0)

hu.MAP: huMAP3_11376.1
Evidence: machine learning method evidence used in automatic assertion (ECO:0008004)